Pectin degradation in Pedobacter kyungheensis

Class: Glycan metabolism. Proteins placed by automatic annotation (unreviewed entries).

Sub-pathway: 2-dehydro-3-deoxy-D-gluconate from pectin
Step 1 of 5: pectinesterase (EC 3.1.1.11). Genes: OC25_09140 (A0A0C1DKU9), OC25_09425 (A0A0C1DKV0)
  [(1->4)-alpha-D-galacturonosyl methyl ester](n) + n H2O = [(1->4)-alpha-D-galacturonosyl](n) + n methanol + n H(+) [RHEA:22380]
Step 4 of 5: 5-dehydro-4-deoxy-D-glucuronate isomerase (EC 5.3.1.17). Genes: kduI (OC25_10600, A0A0C1G1U8)
  5-dehydro-4-deoxy-D-glucuronate = 3-deoxy-D-glycero-2,5-hexodiulosonate [RHEA:23896]
